Organism: Acanthosepion pharaonis. Proteins placed by automatic annotation (unreviewed entries).

Member: N-acylglucosamine 2-epimerase (EC 5.1.3.8). Genes: SPHA_80551 (A0A812EXM0)
  an N-acyl-D-glucosamine = an N-acyl-D-mannosamine [RHEA:19033]

Pathway: N-acetylneuraminate degradation (amino-sugar metabolism) in Acanthosepion pharaonis.
